Photosystem I in Actinoplanes friuliensis DSM 7358

Genome GCF_000494755.1 (Actinomycetota); 1 of 17 orthologous groups present.

- PsaC, Photosystem I reaction center iron-sulfur center subunit VII, PsaC (COG5703): AFR_RS22485 (WP_023363107.1, 114 aa)
Not found in this genome: PsaA (COG5701), PsaB (COG5702), PsaD (COG5704), PsaE (COG5705), PsaF (COG5706), PsaI (COG5707), PsaJ (COG5708), PsaK (COG5709), PsaL (COG5710), PsaM (COG5711), Ycf4 (COG5712), Ycf3 (COG5713), Ycf37 (COG5714), Ycf33 (COG5715), LHCA5 (COG5743), PsaX (COG5745)
